# Two-component system - Neisseria gonorrhoeae NCCP11945
KEGG pathway ngk02020
Organism: Neisseria gonorrhoeae NCCP11945 (Prokaryotes > Bacteria > Betaproteobacteria > Neisseria)
Projected from a reference pathway through KEGG orthologs, so not all of it need apply to this organism.
Class: Environmental Information Processing > Signal transduction

Interactions and regulation (reference wiring, genes placed by orthology):
  Key: -> activation, -| inhibition, => induced expression, =| repressed expression, --- binding, -+- dissociation, ..> indirect effect, -/- lost interaction, ... state change.
  Nitrate/Nitrite is linked to NGK_1124 [narX] (relation type not given)
  NGK_1124 [narX] -> NGK_1125 [narL] (phosphorylation)
  NGK_1013 [glnD] -> NGK_1969 [glnB]
  Nitrogen is linked to NGK_2402 [ntrY] (relation type not given)
  NGK_2402 [ntrY] -> NGK_2403 [ntrX] (phosphorylation)
  NGK_2515 [rpoN] => NGK_2167 [pilA] group (NGK_2167 [pilA], NGK_2166 [pilA], NGK_1796 [pilA], NGK_2161 [pilA], NGK_1492 [pilA], NGK_2164 [pilA], NGK_2191 [pilA], NGK_2192 [pilA], NGK_2193 [pilA])

Genes:
  NGK_0184: putative serine protease [K04771; EC 3.4.21.107]
  NGK_0001: putative chromosomal replication protein (DnaA) [K02313]
  NGK_1124: NarX/NarQ [K07673; EC 2.7.13.3]
  NGK_1125: NarL/NarP [K07684]
  NGK_1013: putative uridylyltransferase [K00990; EC 2.7.7.59]
  NGK_1969: putative nitrogen regulatory protein P-II [K04751]
  NGK_1904: GlnA [K01915; EC 6.3.1.2]
  NGK_2402: putative two-component system sensor kinase [K13598; EC 2.7.13.3]
  NGK_2403: Putative two-component system transcriptional response regulator [K13599]
  NGK_2515: RNA polymerase sigma factor [K03092]
  NGK_2167: pilin [K02650]
  NGK_2166: pilin monomer [K02650]
  NGK_1796: pilin [K02650]
  NGK_2161: pilin [K02650]
  NGK_1492: pilin [K02650]
  NGK_2164: PilE/pilin (PilE) [K02650]
  NGK_2191: pilin [K02650]
  NGK_2192: pilin [K02650]
  NGK_2193: L-pilin [K02650]
  NGK_2207: Ubiquinol-cytochrome c reductase iron-sulfur subunit [K00411; EC 7.1.1.8]
  NGK_2206: PetB [K00412]
  NGK_2205: PetC [K00413]
  NGK_1610: CcoN [K00404; EC 7.1.1.9]
  NGK_1609: cytochrome c oxidase, subunit II [K00405]
  NGK_1608: Cb-type cytochrome c oxidase subunit IV [K00407]
  NGK_1607: CcoP [K00406]
  NGK_1388: Low molecular weight protein tyrosine-phosphatase [K25307; EC 3.1.3.48]
